A KEGG organism pathway
Organism: Pukyongia salina (Prokaryotes > Bacteria > Bacteroidota > Pukyongia)
Genes are placed on KEGG's reference pathway by orthology. The organism may not use every step.
Only part of this genome's gene assignments is listed here.

## Reactions
* Taurine => 5-L-Glutamyl-taurine. (5-L-Glutamyl)-peptide + Taurine <=> Peptide + 5-L-Glutamyl-taurine (R01687, EC 2.3.2.2). Catalysed by gamma-glutamyltranspeptidase / glutathione hydrolase: ggt (C5O00_11635).

This pathway is Taurine and hypotaurine metabolism - Pukyongia salina.
KEGG pathway aue00430
Class: Metabolism > Metabolism of other amino acids
